External stimuli response > pathogen > pattern-triggered immunity (PTI) network > fungal elicitor response > CERK1-LYK5 chitin receptor complex
Brassica napus, MapMan bin assignment (PLAZA 5.0)

Identifier: 26.9.1.2.1
Parent bin: External stimuli response > pathogen > pattern-triggered immunity (PTI) network > fungal elicitor response
Child terms with annotated genes: External stimuli response > pathogen > pattern-triggered immunity (PTI) network > fungal elicitor response > CERK1-LYK5 chitin receptor complex > component LYK5 (2); External stimuli response > pathogen > pattern-triggered immunity (PTI) network > fungal elicitor response > CERK1-LYK5 chitin receptor complex > component CERK1 (2)

External stimuli response > pathogen > pattern-triggered immunity (PTI) network > fungal elicitor response > CERK1-LYK5 chitin receptor complex > component LYK5 (2):
C09p74920 BNapus_Darmor_BZH_scaffold_229p00100

External stimuli response > pathogen > pattern-triggered immunity (PTI) network > fungal elicitor response > CERK1-LYK5 chitin receptor complex > component CERK1 (2):
- A05p27110
- C05p41850
